Nucleotide excision repair - Moraxella canis
KEGG pathway mcah03420
Organism: Moraxella canis (Prokaryotes > Bacteria > other Gammaproteobacteria > Moraxella)
The steps and any description are KEGG's general ones. This genome's genes are matched to them by orthology.
Only part of this genome's gene assignments is listed here.
Class: Genetic Information Processing > Replication and repair

Genes:
ligA (U0021_03995): DNA ligase (NAD+) [K01972; EC 6.5.1.2]
polA (U0021_03780): DNA polymerase I [K02335; EC 2.7.7.7]
uvrA (U0021_05730): excinuclease ABC subunit A [K03701]
uvrB (U0021_00280): excinuclease ABC subunit B [K03702]
uvrC (U0021_06870): excinuclease ABC subunit C [K03703]
mfd (U0021_00055): transcription-repair coupling factor (superfamily II helicase) [K03723; EC 5.6.2.4]
